Organism: Durio zibethinus
Source: MapMan bin assignment (PLAZA 5.0)

Genes assigned to this bin (4):
Duzib068G0155, Duzib106G0227, Duzib114G0834, Duzib170G1065

MapMan bin: Solute transport > carrier-mediated transport > MFS superfamily > DHA-1 family > metal chelator transporter (ZIF/TOM)
Identifier: 24.2.2.2.1
Parent bin: Solute transport > carrier-mediated transport > MFS superfamily > DHA-1 family
